Adenosylcobalamin biosynthesis in Affinirhizobium straminoryzae

Class: Cofactor biosynthesis. Proteins placed by automatic annotation (unreviewed entries).

Sub-pathway: cob(II)yrinate a,c-diamide from precorrin-2 (aerobic route)
Step 9 of 10: hydrogenobyrinic acid a,c-diamide synthase (glutamine-hydrolyzing) (EC 6.3.5.9). Genes: cobB (FNA46_16630, A0A549T5D0)
  hydrogenobyrinate + 2 L-glutamine + 2 ATP + 2 H2O = hydrogenobyrinate a,c-diamide + 2 L-glutamate + 2 ADP + 2 phosphate + 2 H(+) [RHEA:12544]

Sub-pathway: cob(II)yrinate a,c-diamide from sirohydrochlorin (anaerobic route)
Step 6 of 10: cobalt-precorrin-5B (C(1))-methyltransferase (EC 2.1.1.195). Genes: cbiD (FNA46_16620, A0A549T5B6)
  Co-precorrin-5B + S-adenosyl-L-methionine = Co-precorrin-6A + S-adenosyl-L-homocysteine [RHEA:26285]

Sub-pathway: adenosylcobalamin from cob(II)yrinate a,c-diamide
Step 2 of 7: corrinoid adenosyltransferase (EC 2.5.1.17). Genes: FNA46_21005 (A0A549SZX0)
  2 cob(II)yrinate a,c diamide + reduced [electron-transfer flavoprotein] + 2 ATP = 2 adenosylcob(III)yrinate a,c-diamide + 2 triphosphate + oxidized [electron-transfer flavoprotein] + 3 H(+) [RHEA:11528]
  2 cob(II)alamin + reduced [electron-transfer flavoprotein] + 2 ATP = 2 adenosylcob(III)alamin + 2 triphosphate + oxidized [electron-transfer flavoprotein] + 3 H(+) [RHEA:28671]
Step 2 of 7: corrinoid adenosyltransferase (EC 2.5.1.17). Genes: cobO (FNA46_16560, A0A549T5A7)
  2 cob(II)alamin + reduced [electron-transfer flavoprotein] + 2 ATP = 2 adenosylcob(III)alamin + 2 triphosphate + oxidized [electron-transfer flavoprotein] + 3 H(+) [RHEA:28671]
  2 cob(II)yrinate a,c diamide + reduced [electron-transfer flavoprotein] + 2 ATP = 2 adenosylcob(III)yrinate a,c-diamide + 2 triphosphate + oxidized [electron-transfer flavoprotein] + 3 H(+) [RHEA:11528]
Step 5 of 7: adenosylcobinamide-phosphate guanylyltransferase (EC 2.7.7.62); adenosylcobinamide kinase (EC 2.7.1.156). Genes: cobU (FNA46_08060, A0A549TD22)
  adenosylcob(III)inamide phosphate + GTP + H(+) = adenosylcob(III)inamide-GDP + diphosphate [RHEA:22712]
  adenosylcob(III)inamide + GTP = adenosylcob(III)inamide phosphate + GDP + H(+) [RHEA:15765]
  adenosylcob(III)inamide + ATP = adenosylcob(III)inamide phosphate + ADP + H(+) [RHEA:15769]
Step 7 of 7: adenosylcobinamide-GDP ribazoletransferase (EC 2.7.8.26). Genes: cobS (FNA46_16995, A0A549T4T8)
  alpha-ribazole 5'-phosphate + adenosylcob(III)inamide-GDP = adenosylcob(III)alamin 5'-phosphate + GMP + H(+) [RHEA:23560]
  alpha-ribazole + adenosylcob(III)inamide-GDP = adenosylcob(III)alamin + GMP + H(+) [RHEA:16049]

Not placed at a step:
Member: threonine-phosphate decarboxylase (EC 4.1.1.81). Genes: FNA46_16545 (A0A549T588)
  O-phospho-L-threonine + H(+) = (R)-1-aminopropan-2-yl phosphate + CO2 [RHEA:11492]
Other members. Genes: cobD (FNA46_16550, A0A549T595), cbiE (FNA46_16605, A0A549T598), FNA46_16600 (A0A549T5B8), FNA46_16590 (A0A549T5B9), FNA46_16595 (A0A549T5C0), cobQ (FNA46_16555, A0A549T5F8), cobM (FNA46_16615, A0A549T5G5), FNA46_16585 (A0A549T5L0)
